Target: F1LSD1
Organism: Rattus norvegicus (translated from human by orthology)
Identifier: F1LSD1

Regulation collected from pathway and interaction resources:
- Gnai1 (Guanine nucleotide-binding protein G(i) subunit alpha-1) inhibits F1LSD1 [KEGG-MEDICUS, SIGNOR, TCRcuration, Wang; PMID 8119955, 11376933, 15539636, 16460834, 23109003, 7935349]
- Gnai2 (Guanine nucleotide-binding protein G(i) subunit alpha-2) inhibits F1LSD1 [KEGG-MEDICUS, SIGNOR, TCRcuration, Wang; PMID 8119955, 11376933, 15539636, 16460834, 23109003, 7935349]
- Gnai3 (Guanine nucleotide-binding protein G(i) subunit alpha-3) inhibits F1LSD1 [KEGG-MEDICUS, SIGNOR, TCRcuration, Wang; PMID 8119955, 11376933, 15539636, 16460834, 23109003, 7935349]
- Gnas (Guanine nucleotide-binding protein G(s) subunit alpha isoforms XLas) activates F1LSD1 [ACSN, HPRD, KEGG, KEGG-MEDICUS, Wang; PMID 21406690, 9228084]
- Gnas (Protein ALEX) activates F1LSD1 [ACSN, HPRD, KEGG, KEGG-MEDICUS, Wang; PMID 21406690, 9228084]
- Gnas (Guanine nucleotide-binding protein G(s) subunit alpha isoforms short) activates F1LSD1 [ACSN, HPRD, KEGG, KEGG-MEDICUS, Wang; PMID 21406690, 9228084]
- Gnas (Neuroendocrine secretory protein 55) activates F1LSD1 [ACSN, HPRD, KEGG, KEGG-MEDICUS, Wang; PMID 21406690, 9228084]
- Adgrv1 inhibits F1LSD1 [SPIKE; PMID 17567809]
- Raf1 acts on F1LSD1 [HPRD, PhosphoPoint, iPTMnet; PMID 15470083]
- Signalling regulators without a cited paper, each activates F1LSD1: A0A0G2K118, Edn1, Gnal, Prkce [Wang]; Prelid3b [KEGG]
- Signalling regulators without a cited paper, each inhibits F1LSD1: Gnaz [Wang]
- Binding partners, no direction known: Atxn1 [HPRD, SPIKE; PMID 16713569]; Chrna7 [HPRD, SPIKE; PMID 12748066, 16713569]